NAD(+) biosynthesis in Phocoena sinus

Class: Cofactor biosynthesis. Proteins placed by automatic annotation (unreviewed entries).

Sub-pathway: nicotinamide D-ribonucleotide from 5-phospho-alpha-D-ribose 1-diphosphate and nicotinamide
Step 1 of 1: nicotinamide phosphoribosyltransferase (EC 2.4.2.12). Genes: NAMPT (A0A8C9EFF9)
  beta-nicotinamide D-ribonucleotide + diphosphate = 5-phospho-alpha-D-ribose 1-diphosphate + nicotinamide + H(+) [RHEA:16149]

Sub-pathway: nicotinate D-ribonucleotide from nicotinate
Step 1 of 1: nicotinate phosphoribosyltransferase (EC 6.3.4.21). Genes: NAPRT (A0A8C9E851)
  5-phospho-alpha-D-ribose 1-diphosphate + nicotinate + ATP + H2O = nicotinate beta-D-ribonucleotide + ADP + phosphate + diphosphate [RHEA:36163]

Sub-pathway: quinolinate from L-kynurenine
Step 1 of 3: kynurenine 3-monooxygenase (EC 1.14.13.9). Genes: KMO (A0A8C9B215)
  L-kynurenine + NADPH + O2 + H(+) = 3-hydroxy-L-kynurenine + NADP(+) + H2O [RHEA:20545]
Step 2 of 3: kynureninase (EC 3.7.1.3). Genes: KYNU (A0A8C9CB87)
  L-kynurenine + H2O = anthranilate + L-alanine + H(+) [RHEA:16813]
  3-hydroxy-L-kynurenine + H2O = 3-hydroxyanthranilate + L-alanine + H(+) [RHEA:25143]
Step 3 of 3: 3-hydroxyanthranilate 3,4-dioxygenase (EC 1.13.11.6). Genes: HAAO (A0A8C9BRY7)
  3-hydroxyanthranilate + O2 = (2Z,4Z)-2-amino-3-carboxymuconate 6-semialdehyde [RHEA:17953]

Sub-pathway: nicotinate D-ribonucleotide from quinolinate
Step 1 of 1: nicotinate-nucleotide diphosphorylase (carboxylating) (EC 2.4.2.19). Genes: QPRT (A0A8C9CGB0)
  nicotinate beta-D-ribonucleotide + CO2 + diphosphate = quinolinate + 5-phospho-alpha-D-ribose 1-diphosphate + 2 H(+) [RHEA:12733]

Sub-pathway: deamido-NAD(+) from nicotinate D-ribonucleotide
Step 1 of 1: nicotinate-nucleotide adenylyltransferase (EC 2.7.7.18); nicotinamide-nucleotide adenylyltransferase (EC 2.7.7.1). Genes: NMNAT2 (A0A8C9B1J2), NMNAT1 (A0A8C9BLZ4)
  nicotinate beta-D-ribonucleotide + ATP + H(+) = deamido-NAD(+) + diphosphate [RHEA:22860]
  beta-nicotinamide D-ribonucleotide + ATP + H(+) = diphosphate + NAD(+) [RHEA:21360]

Sub-pathway: NAD(+) from deamido-NAD(+) (L-Gln route)
Step 1 of 1: NAD(+) synthase (glutamine-hydrolyzing) (EC 6.3.5.1). Genes: NADSYN1 (A0A8C9CPS2)
  deamido-NAD(+) + L-glutamine + ATP + H2O = L-glutamate + AMP + diphosphate + NAD(+) + H(+) [RHEA:24384]

Not placed at a step:
Other members. Genes: NADSYN1 (A0A8C9CHX5)
